Regulon: evm.TU.supercontig_2.121 targets (part 1 of 6)
Species: Carica papaya
Database: PlantRegMap
Method: promoter scan with the factor's binding motif, no further support

Genes with the motif in their promoter (6002):
evm.TU.supercontig_30.112, evm.TU.supercontig_1.336, evm.TU.supercontig_43.114, evm.TU.supercontig_26.295, evm.TU.supercontig_20.191, evm.TU.supercontig_334.5, evm.TU.supercontig_211.26, evm.TU.supercontig_3.23, evm.TU.supercontig_19.60, evm.TU.supercontig_1414.4, evm.TU.supercontig_10.36, evm.TU.supercontig_70.114, evm.TU.supercontig_49.151, evm.TU.supercontig_28.155, evm.TU.supercontig_66.104, evm.TU.supercontig_86.38, evm.TU.supercontig_13.143, evm.TU.contig_33531, gevm.TU.contig_28428.2, evm.TU.supercontig_55.115, evm.TU.supercontig_1944.2, evm.TU.supercontig_150.50, evm.TU.supercontig_27.245, evm.TU.supercontig_94.55, evm.TU.supercontig_26.297,
evm.TU.contig_37837, evm.TU.supercontig_21.32, evm.TU.contig_42760, evm.TU.supercontig_6.193, evm.TU.supercontig_92.84, evm.TU.supercontig_542.1, evm.TU.supercontig_21.18, evm.TU.supercontig_271.5, evm.TU.supercontig_467.2, evm.TU.supercontig_32.109, evm.TU.supercontig_244.12, evm.TU.supercontig_18.245, evm.TU.supercontig_26.316, evm.TU.supercontig_23.61, evm.TU.contig_33086, evm.TU.supercontig_6.31, evm.TU.supercontig_13.43, evm.TU.supercontig_1.386, evm.TU.supercontig_1561.1, evm.TU.supercontig_17.95, evm.TU.supercontig_170.11, evm.TU.supercontig_93.16, evm.TU.supercontig_160.31, evm.TU.supercontig_30.45, evm.TU.supercontig_10.35,
evm.TU.supercontig_46.161, evm.TU.supercontig_23.171, evm.TU.supercontig_27.168, evm.TU.supercontig_55.187, evm.TU.supercontig_85.126, evm.TU.supercontig_14.90, evm.TU.supercontig_73.15, evm.TU.supercontig_42.117, evm.TU.supercontig_33.46, evm.TU.supercontig_35.66, evm.TU.supercontig_180.21, gevm.TU.contig_35233.2, evm.TU.supercontig_65.130, evm.TU.supercontig_9.160, evm.TU.supercontig_78.46, evm.TU.supercontig_2.261, evm.TU.supercontig_56.22, evm.TU.supercontig_107.98, evm.TU.supercontig_23.38, evm.TU.supercontig_3.140, evm.TU.supercontig_48.175, evm.TU.contig_30574, evm.TU.supercontig_1294.2, evm.TU.supercontig_28.96, evm.TU.supercontig_138.46,
evm.TU.supercontig_20.124, evm.TU.contig_35900, evm.TU.supercontig_92.109, evm.TU.contig_44844, evm.TU.supercontig_32.147, evm.TU.supercontig_66.63, evm.TU.supercontig_129.66, evm.TU.supercontig_61.9, evm.TU.supercontig_1.132, evm.TU.supercontig_77.33, evm.TU.supercontig_2935.1, evm.TU.supercontig_149.2, evm.TU.supercontig_103.59, evm.TU.supercontig_16.177, evm.TU.supercontig_26.89, evm.TU.supercontig_66.116, evm.TU.supercontig_3.389, evm.TU.supercontig_48.124, evm.TU.supercontig_20.158, evm.TU.supercontig_10.223, evm.TU.supercontig_303.4, evm.TU.supercontig_13.150, evm.TU.contig_44628, evm.TU.supercontig_7.88, evm.TU.supercontig_172.3,
gevm.TU.contig_30628.1, evm.TU.contig_33192, evm.TU.supercontig_26.254, evm.TU.supercontig_494.3, evm.TU.supercontig_50.80, evm.TU.supercontig_131.4, evm.TU.contig_29844, evm.TU.supercontig_20.166, evm.TU.supercontig_18.23, evm.TU.supercontig_88.20, evm.TU.contig_42422, evm.TU.supercontig_55.70, evm.TU.supercontig_36.96, evm.TU.supercontig_151.13, evm.TU.supercontig_9.238, evm.TU.contig_31183, evm.TU.supercontig_50.54, evm.TU.supercontig_3588.1, evm.TU.supercontig_20.123, evm.TU.supercontig_49.78, evm.TU.supercontig_88.61, evm.TU.supercontig_208.5, evm.TU.supercontig_70.7, evm.TU.supercontig_74.42, evm.TU.supercontig_62.114,
evm.TU.supercontig_149.15, evm.TU.supercontig_2.82, evm.TU.supercontig_48.141, evm.TU.supercontig_82.6, evm.TU.supercontig_48.131, evm.TU.supercontig_27.135, evm.TU.supercontig_3863.1, evm.TU.supercontig_58.85, evm.TU.supercontig_182.22, evm.TU.supercontig_51.10, evm.TU.supercontig_37.116, evm.TU.supercontig_787.3, evm.TU.supercontig_57.65, evm.TU.supercontig_4420.1, evm.TU.supercontig_464.1, evm.TU.supercontig_38.80, evm.TU.supercontig_2404.1, evm.TU.supercontig_7.166, evm.TU.supercontig_62.116, evm.TU.supercontig_10.165, evm.TU.supercontig_26.151, evm.TU.supercontig_147.14, evm.TU.supercontig_148.45, evm.TU.supercontig_21.197, evm.TU.supercontig_545.2,
evm.TU.supercontig_89.70, evm.TU.supercontig_33.200, evm.TU.supercontig_25.174, evm.TU.contig_37183, evm.TU.supercontig_199.13, evm.TU.supercontig_3461.1, evm.TU.supercontig_347.1, evm.TU.supercontig_215.8, evm.TU.supercontig_46.113, evm.TU.supercontig_2701.1, evm.TU.supercontig_116.78, evm.TU.supercontig_2702.1, evm.TU.supercontig_37.130, evm.TU.supercontig_65.81, evm.TU.supercontig_3.74, evm.TU.supercontig_13.145, evm.TU.supercontig_5.337, evm.TU.supercontig_1880.1, evm.TU.supercontig_62.107, evm.TU.supercontig_150.29, evm.TU.contig_41750, evm.TU.supercontig_3.22, evm.TU.supercontig_12.123, evm.TU.supercontig_150.13, evm.TU.supercontig_17.21,
evm.TU.supercontig_140.32, evm.TU.supercontig_162.1, evm.TU.supercontig_118.43, evm.TU.supercontig_199.10, evm.TU.supercontig_6.263, evm.TU.supercontig_6.184, evm.TU.supercontig_48.236, evm.TU.supercontig_912.1, evm.TU.supercontig_217.13, evm.TU.supercontig_1.342, evm.TU.supercontig_62.160, evm.TU.supercontig_1.147, evm.TU.supercontig_87.7, evm.TU.supercontig_55.43, evm.TU.supercontig_227.3, evm.TU.supercontig_878.1, evm.TU.supercontig_9.318, evm.TU.supercontig_5.176, evm.TU.supercontig_117.82, evm.TU.supercontig_36.178, evm.TU.supercontig_48.166, evm.TU.supercontig_9.103, evm.TU.supercontig_117.78, evm.TU.supercontig_109.10, evm.TU.supercontig_104.37,
evm.TU.supercontig_2.241, evm.TU.supercontig_128.49, evm.TU.supercontig_151.28, evm.TU.supercontig_5.173, evm.TU.supercontig_74.87, evm.TU.supercontig_193.4, evm.TU.supercontig_117.80, evm.TU.supercontig_159.10, evm.TU.supercontig_149.20, evm.TU.supercontig_1259.1, evm.TU.supercontig_92.73, evm.TU.contig_39725, evm.TU.supercontig_70.45, evm.TU.contig_34499, evm.TU.supercontig_36.146, evm.TU.contig_39061, evm.TU.supercontig_59.5, evm.TU.supercontig_2.168, evm.TU.supercontig_43.110, evm.TU.contig_32929, evm.TU.supercontig_46.5, evm.TU.contig_33461, evm.TU.supercontig_1.374, evm.TU.supercontig_23.170, evm.TU.supercontig_3.149,
evm.TU.supercontig_12.131, evm.TU.supercontig_89.13, evm.TU.contig_35912, evm.TU.supercontig_1059.3, evm.TU.supercontig_28.56, evm.TU.supercontig_170.40, evm.TU.supercontig_17.79, evm.TU.supercontig_90.35, evm.TU.supercontig_169.16, evm.TU.supercontig_107.65, evm.TU.supercontig_5.104, evm.TU.supercontig_14.193, gevm.TU.contig_33129.1, evm.TU.supercontig_84.69, gevm.TU.contig_36900.1, evm.TU.supercontig_34.99, evm.TU.supercontig_487.5, evm.TU.contig_38732, evm.TU.supercontig_199.3, evm.TU.supercontig_106.94, evm.TU.supercontig_10.144, evm.TU.supercontig_87.90, evm.TU.supercontig_371.3, evm.TU.supercontig_200.3, evm.TU.supercontig_5.153,
evm.TU.contig_32589, evm.TU.supercontig_2.277, evm.TU.supercontig_1246.1, evm.TU.supercontig_700.5, evm.TU.supercontig_73.71, evm.TU.supercontig_84.18, evm.TU.supercontig_18.16, evm.TU.supercontig_19.258, evm.TU.supercontig_113.9, evm.TU.contig_35795, evm.TU.supercontig_54.14, evm.TU.supercontig_165.8, evm.TU.supercontig_96.73, evm.TU.supercontig_150.47, evm.TU.supercontig_31.26, evm.TU.supercontig_29.49, evm.TU.supercontig_44.16, evm.TU.supercontig_12.170, evm.TU.supercontig_133.14, evm.TU.supercontig_56.33, evm.TU.supercontig_6.411, evm.TU.supercontig_178.32, evm.TU.supercontig_33.204, evm.TU.supercontig_81.163, evm.TU.supercontig_3.130,
evm.TU.supercontig_55.68, evm.TU.supercontig_4.103, evm.TU.supercontig_21.181, evm.TU.supercontig_9.382, evm.TU.supercontig_64.17, evm.TU.supercontig_55.85, evm.TU.supercontig_486.1, evm.TU.supercontig_13.77, evm.TU.supercontig_11.156, evm.TU.supercontig_6.72, evm.TU.supercontig_48.157, evm.TU.supercontig_128.70, evm.TU.supercontig_82.57, evm.TU.supercontig_50.151, evm.TU.supercontig_40.41, evm.TU.supercontig_148.42, evm.TU.supercontig_136.48, evm.TU.supercontig_157.1, evm.TU.supercontig_5.298, evm.TU.supercontig_46.86, evm.TU.supercontig_9.250, evm.TU.supercontig_6.140, evm.TU.supercontig_15.112, evm.TU.supercontig_36.6, evm.TU.contig_33708,
evm.TU.contig_40392, evm.TU.supercontig_80.122, evm.TU.supercontig_415.2, evm.TU.supercontig_65.68, evm.TU.supercontig_17.186, evm.TU.supercontig_5.54, gevm.TU.contig_35984.1, evm.TU.supercontig_53.146, evm.TU.contig_36403, evm.TU.supercontig_863.1, evm.TU.supercontig_87.69, evm.TU.supercontig_62.98, evm.TU.supercontig_95.76, gevm.TU.contig_27001.4, evm.TU.supercontig_37.92, evm.TU.supercontig_170.57, evm.TU.supercontig_39.47, evm.TU.supercontig_660.1, evm.TU.supercontig_169.38, evm.TU.supercontig_437.3, evm.TU.supercontig_150.35, evm.TU.contig_44662, evm.TU.supercontig_67.63, evm.TU.supercontig_65.65, evm.TU.supercontig_3486.1,
evm.TU.supercontig_41.30, evm.TU.supercontig_27.100, evm.TU.supercontig_53.120, gevm.TU.contig_24415.6, evm.TU.supercontig_0.21, evm.TU.supercontig_99.23, evm.TU.contig_36540, evm.TU.supercontig_22.35, evm.TU.supercontig_245.14, evm.TU.supercontig_151.44, evm.TU.supercontig_42.9, evm.TU.supercontig_34.192, evm.TU.supercontig_116.3, evm.TU.supercontig_65.74, evm.TU.supercontig_75.116, evm.TU.supercontig_108.77, evm.TU.supercontig_81.97, evm.TU.supercontig_8.27, evm.TU.contig_36658, evm.TU.supercontig_2.361, evm.TU.supercontig_106.109, evm.TU.supercontig_53.92, evm.TU.supercontig_9.316, evm.TU.supercontig_904.5, evm.TU.supercontig_488.3,
evm.TU.supercontig_3.227, evm.TU.supercontig_70.39, evm.TU.supercontig_25.184, evm.TU.supercontig_12.214, evm.TU.supercontig_807.1, evm.TU.supercontig_0.182, evm.TU.supercontig_115.14, evm.TU.supercontig_18.82, evm.TU.supercontig_56.98, evm.TU.supercontig_121.21, evm.TU.supercontig_117.64, evm.TU.supercontig_4.180, evm.TU.supercontig_25.91, evm.TU.supercontig_85.61, evm.TU.supercontig_309.1, evm.TU.supercontig_119.49, evm.TU.contig_28828, evm.TU.supercontig_18.146, evm.TU.supercontig_139.63, evm.TU.supercontig_9.147, evm.TU.supercontig_0.115, evm.TU.supercontig_33.8, evm.TU.supercontig_37.34, evm.TU.supercontig_60.89, evm.TU.supercontig_695.5,
evm.TU.supercontig_60.60, evm.TU.supercontig_16.25, evm.TU.supercontig_170.9, gevm.TU.contig_24748.4, evm.TU.contig_32583, evm.TU.supercontig_1159.2, evm.TU.supercontig_154.5, evm.TU.supercontig_27.253, evm.TU.supercontig_281.7, evm.TU.supercontig_129.78, evm.TU.supercontig_188.21, evm.TU.supercontig_160.15, evm.TU.supercontig_11.162, evm.TU.supercontig_163.32, evm.TU.supercontig_4.46, evm.TU.supercontig_82.43, gevm.TU.contig_32484.1, evm.TU.supercontig_70.57, evm.TU.supercontig_51.135, evm.TU.supercontig_74.17, evm.TU.supercontig_145.14, evm.TU.supercontig_25.138, gevm.TU.contig_44758.2, evm.TU.supercontig_32.126, evm.TU.supercontig_55.142,
evm.TU.supercontig_83.86, evm.TU.supercontig_3.171, evm.TU.supercontig_131.83, evm.TU.supercontig_2455.1, evm.TU.supercontig_116.55, evm.TU.supercontig_36.48, evm.TU.supercontig_101.7, evm.TU.supercontig_60.27, evm.TU.supercontig_97.75, evm.TU.supercontig_46.80, evm.TU.supercontig_33.121, evm.TU.supercontig_15.68, evm.TU.supercontig_84.120, evm.TU.supercontig_66.49, evm.TU.supercontig_27.38, evm.TU.contig_41035, evm.TU.supercontig_91.39, evm.TU.supercontig_34.184, evm.TU.supercontig_12.18, evm.TU.supercontig_11.86, evm.TU.supercontig_10.220, evm.TU.supercontig_126.5, evm.TU.supercontig_3.418, evm.TU.supercontig_9.27, evm.TU.supercontig_8.24,
evm.TU.supercontig_193.1, evm.TU.supercontig_14.46, evm.TU.contig_45785, evm.TU.supercontig_65.53, evm.TU.supercontig_37.164, evm.TU.supercontig_0.197, evm.TU.supercontig_4.123, evm.TU.supercontig_94.70, evm.TU.contig_37201, evm.TU.contig_36879, evm.TU.supercontig_132.13, gevm.TU.contig_33664.1, evm.TU.supercontig_69.94, evm.TU.supercontig_34.216, evm.TU.supercontig_169.15, evm.TU.supercontig_18.242, evm.TU.supercontig_6.18, evm.TU.supercontig_115.15, evm.TU.supercontig_43.54, evm.TU.supercontig_2.172, evm.TU.supercontig_92.87, evm.TU.supercontig_27.36, evm.TU.supercontig_46.169, evm.TU.supercontig_135.45, evm.TU.supercontig_1.152,
evm.TU.supercontig_1726.1, gevm.TU.contig_33705.2, evm.TU.supercontig_71.40, evm.TU.supercontig_5.278, evm.TU.supercontig_40.90, evm.TU.supercontig_163.21, evm.TU.supercontig_31.87, evm.TU.supercontig_768.4, evm.TU.contig_32742, evm.TU.supercontig_112.86, evm.TU.supercontig_1.42, gevm.TU.contig_41853.2, evm.TU.supercontig_137.9, evm.TU.contig_43811, evm.TU.supercontig_15.115, evm.TU.supercontig_74.89, evm.TU.supercontig_113.11, evm.TU.supercontig_99.18, evm.TU.supercontig_54.1, evm.TU.supercontig_51.117, evm.TU.supercontig_69.17, evm.TU.supercontig_39.50, evm.TU.supercontig_25.178, evm.TU.supercontig_48.4, evm.TU.contig_33832,
evm.TU.contig_42382, evm.TU.supercontig_234.13, evm.TU.contig_39949, evm.TU.supercontig_25.189, evm.TU.supercontig_4.116, evm.TU.supercontig_3350.1, evm.TU.supercontig_958.1, evm.TU.supercontig_2.227, evm.TU.supercontig_178.15, evm.TU.supercontig_53.50, evm.TU.contig_47211, evm.TU.supercontig_96.57, evm.TU.supercontig_8.115, evm.TU.supercontig_72.61, evm.TU.supercontig_43.44, evm.TU.supercontig_121.13, evm.TU.supercontig_142.59, evm.TU.supercontig_0.101, evm.TU.supercontig_7.52, evm.TU.supercontig_3.420, evm.TU.supercontig_17.44, evm.TU.supercontig_124.7, evm.TU.supercontig_27.239, evm.TU.supercontig_46.190, evm.TU.supercontig_6.98,
evm.TU.supercontig_152.33, evm.TU.supercontig_166.39, evm.TU.supercontig_3.208, evm.TU.supercontig_88.1, evm.TU.contig_31005, evm.TU.supercontig_9.344, evm.TU.supercontig_647.1, evm.TU.supercontig_75.71, evm.TU.supercontig_5219.2, evm.TU.supercontig_116.79, evm.TU.supercontig_55.51, evm.TU.supercontig_180.7, evm.TU.supercontig_127.33, evm.TU.supercontig_30.81, gevm.TU.contig_44306.1, evm.TU.supercontig_76.37, evm.TU.supercontig_28.128, evm.TU.supercontig_9.155, evm.TU.supercontig_29.97, evm.TU.supercontig_152.65, evm.TU.supercontig_144.26, evm.TU.supercontig_62.13, evm.TU.supercontig_7.75, evm.TU.supercontig_26.75, evm.TU.supercontig_559.2,
evm.TU.supercontig_2.349, evm.TU.supercontig_2.433, evm.TU.supercontig_67.18, evm.TU.supercontig_0.117, evm.TU.supercontig_34.84, evm.TU.supercontig_181.14, evm.TU.supercontig_2.202, evm.TU.supercontig_144.2, evm.TU.supercontig_81.23, evm.TU.supercontig_34.70, evm.TU.contig_36484, evm.TU.supercontig_2.389, evm.TU.supercontig_48.110, evm.TU.supercontig_9.322, evm.TU.supercontig_46.117, evm.TU.supercontig_146.29, evm.TU.supercontig_93.7, evm.TU.supercontig_17.105, evm.TU.supercontig_71.45, evm.TU.supercontig_30.109, evm.TU.supercontig_862.2, evm.TU.supercontig_56.90, evm.TU.supercontig_49.165, evm.TU.supercontig_209.33, evm.TU.supercontig_46.70,
evm.TU.supercontig_34.142, evm.TU.contig_29397, evm.TU.supercontig_90.18, evm.TU.supercontig_165.31, evm.TU.supercontig_8.255, evm.TU.supercontig_9.130, evm.TU.supercontig_150.9, evm.TU.supercontig_66.28, evm.TU.supercontig_65.156, evm.TU.supercontig_54.61, evm.TU.contig_39823, evm.TU.supercontig_2.14, evm.TU.supercontig_198.10, evm.TU.supercontig_127.5, evm.TU.supercontig_53.82, evm.TU.supercontig_188.15, evm.TU.supercontig_86.37, evm.TU.supercontig_64.18, evm.TU.supercontig_2858.1, evm.TU.supercontig_247.1, evm.TU.supercontig_39.61, evm.TU.supercontig_142.4, evm.TU.supercontig_157.48, evm.TU.supercontig_176.24, evm.TU.supercontig_6.386,
evm.TU.supercontig_13.294, evm.TU.supercontig_1092.2, evm.TU.supercontig_157.28, evm.TU.supercontig_26.193, evm.TU.supercontig_21.242, evm.TU.supercontig_52.125, evm.TU.supercontig_6.423, evm.TU.supercontig_8.295, evm.TU.supercontig_69.87, evm.TU.supercontig_10.113, evm.TU.supercontig_36.204, evm.TU.supercontig_14.74, evm.TU.supercontig_7.29, evm.TU.supercontig_6.41, evm.TU.supercontig_77.64, evm.TU.supercontig_150.6, evm.TU.supercontig_215.11, evm.TU.supercontig_29.33, evm.TU.supercontig_25.3, evm.TU.supercontig_800.2, evm.TU.supercontig_138.50, gevm.TU.contig_31478.2, evm.TU.supercontig_72.59, evm.TU.supercontig_21.28, evm.TU.supercontig_72.37,
evm.TU.contig_38550, evm.TU.supercontig_0.48, evm.TU.supercontig_7.43, evm.TU.supercontig_9.297, evm.TU.supercontig_260.3, gevm.TU.contig_28125.4, evm.TU.supercontig_184.4, evm.TU.supercontig_114.47, evm.TU.supercontig_65.134, evm.TU.supercontig_116.25, evm.TU.supercontig_14.234, evm.TU.supercontig_7.259, evm.TU.supercontig_36.13, evm.TU.supercontig_3.27, evm.TU.supercontig_246.14, evm.TU.supercontig_336.8, evm.TU.supercontig_37.138, evm.TU.supercontig_37.81, evm.TU.supercontig_2811.2, evm.TU.supercontig_42.140, evm.TU.supercontig_87.28, evm.TU.supercontig_85.27, evm.TU.contig_37916, evm.TU.contig_34370, evm.TU.supercontig_390.3,
evm.TU.supercontig_2.372, evm.TU.supercontig_99.50, evm.TU.supercontig_139.22, evm.TU.supercontig_203.12, evm.TU.supercontig_228.11, evm.TU.supercontig_63.29, evm.TU.supercontig_3.251, evm.TU.supercontig_77.38, evm.TU.contig_31693, evm.TU.supercontig_33.22, evm.TU.supercontig_23.162, evm.TU.contig_35551, evm.TU.contig_39242, evm.TU.supercontig_215.7, evm.TU.supercontig_148.20, evm.TU.supercontig_801.1, gevm.TU.contig_30825.3, evm.TU.supercontig_37.29, evm.TU.supercontig_99.55, evm.TU.supercontig_81.32, evm.TU.supercontig_82.12, evm.TU.supercontig_8.173, evm.TU.supercontig_284.4, evm.TU.supercontig_70.73, evm.TU.supercontig_178.35,
evm.TU.supercontig_146.13, evm.TU.supercontig_16.55, evm.TU.supercontig_16.31, evm.TU.supercontig_150.20, evm.TU.supercontig_64.19, evm.TU.supercontig_10.70, evm.TU.supercontig_130.26, evm.TU.supercontig_221.9, evm.TU.supercontig_15.9, evm.TU.supercontig_3.367, evm.TU.supercontig_34.206, evm.TU.supercontig_96.21, evm.TU.supercontig_80.75, evm.TU.supercontig_261.5, evm.TU.supercontig_60.1, evm.TU.supercontig_80.57, evm.TU.supercontig_1096.2, evm.TU.supercontig_44.122, evm.TU.supercontig_4.199, evm.TU.supercontig_10.230, evm.TU.contig_31503, evm.TU.supercontig_170.38, evm.TU.supercontig_69.81, evm.TU.supercontig_12.42, evm.TU.supercontig_19.284,
evm.TU.supercontig_127.39, evm.TU.supercontig_0.154, evm.TU.supercontig_210.16, evm.TU.supercontig_33.61, evm.TU.supercontig_103.41, evm.TU.supercontig_65.73, evm.TU.supercontig_234.15, evm.TU.supercontig_13.227, evm.TU.supercontig_49.37, evm.TU.supercontig_117.90, evm.TU.supercontig_37.100, evm.TU.supercontig_466.5, evm.TU.supercontig_17.142, evm.TU.supercontig_106.97, evm.TU.supercontig_159.22, evm.TU.supercontig_1258.1, evm.TU.supercontig_165.47, evm.TU.supercontig_328.5, evm.TU.supercontig_3344.1, evm.TU.contig_41957, evm.TU.supercontig_128.6, evm.TU.contig_30120, evm.TU.supercontig_140.11, evm.TU.supercontig_44.69, evm.TU.supercontig_87.63,
gevm.TU.contig_32888.1, evm.TU.contig_35052, evm.TU.supercontig_12.30, evm.TU.supercontig_29.169, evm.TU.supercontig_27.80, evm.TU.supercontig_1.55, evm.TU.supercontig_1914.1, evm.TU.supercontig_84.28, evm.TU.supercontig_9.230, evm.TU.supercontig_8.85, evm.TU.supercontig_130.48, evm.TU.supercontig_2.309, evm.TU.supercontig_21.104, evm.TU.contig_34078, evm.TU.supercontig_55.141, evm.TU.supercontig_77.87, evm.TU.supercontig_5.283, evm.TU.supercontig_25.83, evm.TU.supercontig_30.93, gevm.TU.contig_33510.2, evm.TU.supercontig_6.66, evm.TU.supercontig_1.39, evm.TU.supercontig_170.36, evm.TU.supercontig_3.363, evm.TU.supercontig_150.30,
evm.TU.supercontig_85.47, evm.TU.supercontig_71.73, evm.TU.supercontig_48.40, evm.TU.supercontig_125.24, evm.TU.contig_47483, evm.TU.supercontig_2.129, evm.TU.contig_34485, evm.TU.supercontig_104.60, evm.TU.supercontig_23.152, evm.TU.supercontig_33.141, evm.TU.supercontig_171.11, evm.TU.contig_40679, evm.TU.supercontig_190.5, evm.TU.supercontig_11.75, evm.TU.supercontig_104.55, evm.TU.supercontig_80.27, evm.TU.supercontig_6.406, evm.TU.supercontig_175.7, evm.TU.supercontig_3890.1, evm.TU.supercontig_40.74, evm.TU.supercontig_2.28, evm.TU.supercontig_81.29, evm.TU.supercontig_55.96, evm.TU.supercontig_13.1, evm.TU.supercontig_47.70,
evm.TU.supercontig_654.6, evm.TU.supercontig_2.160, evm.TU.supercontig_65.36, evm.TU.supercontig_1040.2, evm.TU.supercontig_3.229, evm.TU.supercontig_126.40, evm.TU.supercontig_91.55, evm.TU.supercontig_66.88, evm.TU.supercontig_40.43, evm.TU.supercontig_173.6, evm.TU.supercontig_8.111, evm.TU.supercontig_11.99, evm.TU.supercontig_1348.2, evm.TU.supercontig_214.10, evm.TU.contig_39128, evm.TU.supercontig_621.4, evm.TU.supercontig_98.27, evm.TU.supercontig_139.30, evm.TU.supercontig_30.25, evm.TU.supercontig_147.13, evm.TU.supercontig_498.1, evm.TU.supercontig_179.10, evm.TU.supercontig_70.100, evm.TU.supercontig_159.13, evm.TU.supercontig_61.13,
evm.TU.supercontig_126.38, evm.TU.supercontig_112.66, evm.TU.supercontig_6.318, evm.TU.supercontig_49.40, evm.TU.supercontig_84.35, evm.TU.supercontig_81.85, evm.TU.supercontig_80.24, evm.TU.supercontig_50.108, evm.TU.supercontig_89.25, evm.TU.supercontig_26.181, evm.TU.supercontig_213.17, evm.TU.supercontig_57.15, evm.TU.supercontig_5.336, evm.TU.supercontig_84.100, evm.TU.supercontig_216.24, evm.TU.supercontig_333.7, evm.TU.supercontig_3.240, evm.TU.supercontig_177.13, evm.TU.contig_33972, evm.TU.supercontig_840.1, evm.TU.supercontig_11.16, evm.TU.supercontig_162.15, evm.TU.supercontig_2.392, evm.TU.supercontig_167.13, evm.TU.supercontig_64.5,
evm.TU.supercontig_171.10, evm.TU.supercontig_29.126, evm.TU.supercontig_24.84, evm.TU.supercontig_51.137, evm.TU.supercontig_59.113, evm.TU.supercontig_0.165, evm.TU.supercontig_125.47, evm.TU.supercontig_70.120, evm.TU.supercontig_3174.1, evm.TU.supercontig_36.124, evm.TU.supercontig_5.168, evm.TU.supercontig_127.24, evm.TU.supercontig_160.24, evm.TU.supercontig_189.6, gevm.TU.contig_33096.1, evm.TU.supercontig_3.213, evm.TU.supercontig_19.30, evm.TU.supercontig_53.29, evm.TU.supercontig_14.153, evm.TU.supercontig_21.174, evm.TU.supercontig_59.15, evm.TU.supercontig_83.75, evm.TU.supercontig_125.7, evm.TU.supercontig_51.40, evm.TU.supercontig_195.16,
evm.TU.supercontig_246.6, evm.TU.supercontig_29.13, evm.TU.supercontig_20.117, evm.TU.supercontig_4.51, gevm.TU.contig_30677.2, evm.TU.supercontig_131.58, evm.TU.supercontig_13.161, evm.TU.supercontig_18.158, evm.TU.supercontig_155.8, evm.TU.supercontig_23.12, evm.TU.supercontig_9.335, evm.TU.supercontig_6.206, evm.TU.supercontig_1117.2, evm.TU.supercontig_108.68, evm.TU.supercontig_1.30, evm.TU.supercontig_10.132, evm.TU.contig_32701, evm.TU.supercontig_83.91, evm.TU.contig_36918, evm.TU.supercontig_6.30, evm.TU.supercontig_53.122, evm.TU.supercontig_53.78, evm.TU.supercontig_29.124, evm.TU.supercontig_5.152, evm.TU.supercontig_47.30,
evm.TU.supercontig_1476.1, evm.TU.supercontig_25.205, evm.TU.supercontig_461.2, evm.TU.supercontig_48.232, evm.TU.supercontig_3.491, evm.TU.supercontig_42.159, evm.TU.supercontig_775.2, evm.TU.supercontig_21.64, evm.TU.supercontig_77.94, evm.TU.supercontig_78.25, evm.TU.supercontig_303.9, evm.TU.supercontig_182.25, evm.TU.supercontig_22.59, evm.TU.supercontig_16.79, evm.TU.supercontig_29.45, evm.TU.supercontig_30.77, evm.TU.supercontig_69.54, evm.TU.supercontig_77.60, evm.TU.supercontig_2.262, evm.TU.supercontig_135.36, evm.TU.supercontig_50.99, evm.TU.contig_36011, evm.TU.supercontig_8.29, evm.TU.supercontig_42.33, evm.TU.supercontig_1.384,
evm.TU.supercontig_12.305, evm.TU.supercontig_179.50, evm.TU.supercontig_49.117, evm.TU.supercontig_56.58, evm.TU.supercontig_170.4, evm.TU.supercontig_121.8, evm.TU.supercontig_110.20, evm.TU.supercontig_174.12, evm.TU.supercontig_180.18, evm.TU.supercontig_85.14, evm.TU.contig_39196, evm.TU.supercontig_56.78, evm.TU.supercontig_1133.2, evm.TU.supercontig_124.57, evm.TU.supercontig_7.216, evm.TU.supercontig_94.69, evm.TU.supercontig_20.101, evm.TU.supercontig_43.144, evm.TU.supercontig_60.66, evm.TU.contig_34602, evm.TU.supercontig_11.5, evm.TU.supercontig_5.76, evm.TU.contig_46608, evm.TU.supercontig_125.36, evm.TU.supercontig_6.287,
gevm.TU.contig_25364.3, gevm.TU.contig_35303.1, evm.TU.contig_47457, evm.TU.supercontig_81.149, evm.TU.contig_35924, evm.TU.supercontig_75.75, evm.TU.supercontig_50.11, evm.TU.contig_39450, evm.TU.supercontig_12.290, evm.TU.supercontig_8.220, gevm.TU.contig_33332.2, evm.TU.supercontig_232.10, evm.TU.supercontig_72.19, evm.TU.supercontig_2.393, evm.TU.supercontig_1379.1, evm.TU.supercontig_6.13, evm.TU.supercontig_15.16, evm.TU.supercontig_113.52, evm.TU.supercontig_4.188, evm.TU.contig_44597, evm.TU.contig_37877, evm.TU.supercontig_17.185, evm.TU.supercontig_157.26, evm.TU.supercontig_26.114, evm.TU.supercontig_1.11,
evm.TU.supercontig_169.9, evm.TU.supercontig_48.121, evm.TU.supercontig_292.7, evm.TU.supercontig_1077.2, evm.TU.supercontig_10.26, evm.TU.supercontig_93.5, evm.TU.supercontig_161.24, evm.TU.supercontig_4.183, evm.TU.supercontig_1500.1, evm.TU.supercontig_411.2, evm.TU.supercontig_5.2, evm.TU.supercontig_3.97, evm.TU.supercontig_51.133, evm.TU.supercontig_116.64, evm.TU.supercontig_48.82, evm.TU.supercontig_39.109, gevm.TU.contig_34651.2, evm.TU.supercontig_17.14, evm.TU.supercontig_52.47, evm.TU.supercontig_21.146, evm.TU.supercontig_37.38, evm.TU.supercontig_48.21, evm.TU.supercontig_88.27, evm.TU.supercontig_197.18, evm.TU.supercontig_124.8,
evm.TU.supercontig_2.171, evm.TU.supercontig_29.83, evm.TU.supercontig_15.110, evm.TU.supercontig_580.2, evm.TU.supercontig_99.36, evm.TU.supercontig_94.77, evm.TU.supercontig_30.145, evm.TU.supercontig_65.77, evm.TU.contig_37981, evm.TU.supercontig_95.29, evm.TU.supercontig_29.106, evm.TU.supercontig_52.153, evm.TU.supercontig_44.59, gevm.TU.contig_35303.2, evm.TU.supercontig_42.146, evm.TU.supercontig_101.4, evm.TU.supercontig_37.185, evm.TU.supercontig_0.18, evm.TU.supercontig_11.137, evm.TU.supercontig_180.32, evm.TU.contig_43775, evm.TU.supercontig_41.46, evm.TU.supercontig_5.247, evm.TU.supercontig_8.209, evm.TU.supercontig_20.112,
evm.TU.supercontig_23.35, evm.TU.supercontig_48.225, evm.TU.supercontig_235.7, evm.TU.supercontig_61.5, evm.TU.supercontig_25.116, evm.TU.supercontig_6.389, evm.TU.supercontig_4.143, evm.TU.supercontig_888.1, evm.TU.supercontig_151.53, evm.TU.supercontig_22.60, evm.TU.supercontig_12.291, evm.TU.supercontig_38.22, evm.TU.supercontig_80.114, evm.TU.supercontig_0.73, evm.TU.supercontig_18.164, evm.TU.supercontig_5.317, evm.TU.supercontig_125.33, evm.TU.supercontig_25.7, evm.TU.supercontig_56.16, evm.TU.supercontig_7.257, evm.TU.supercontig_87.36, evm.TU.supercontig_207.19, evm.TU.supercontig_10.262, evm.TU.supercontig_184.8, evm.TU.supercontig_29.147
